Organism: Enterococcus dispar ATCC 51266. Proteins placed by automatic annotation (unreviewed entries).

Sub-pathway: S-methyl-5-thio-alpha-D-ribose 1-phosphate from S-methyl-5'-thioadenosine (hydrolase route)
Step 1 of 2: adenosylhomocysteine nucleosidase (EC 3.2.2.9). Genes: OMK_01783 (S0K8D1)
  5'-deoxyadenosine + H2O = 5-deoxy-D-ribose + adenine [RHEA:29859]

Pathway: L-methionine biosynthesis via salvage pathway (amino-acid biosynthesis) in Enterococcus dispar ATCC 51266.
